Pentose phosphate pathway - Nannocystis pusilla
KEGG pathway npb00030
Organism: Nannocystis pusilla (Prokaryotes > Bacteria > Myxococcota > Nannocystis)
Derived from the reference map by orthology, which does not show that the pathway is active here.
Only part of this genome's gene assignments is listed here.
Class: Metabolism > Carbohydrate metabolism

Pentose phosphate pathway, oxidative phase, glucose-6P => ribulose-5P (module M00006, partly present):
1. beta-D-Glucose 6-phosphate => D-Glucono-1,5-lactone 6-phosphate. Reaction R02736 or R10907.
2. D-Glucono-1,5-lactone 6-phosphate => 6-Phospho-D-gluconate. Reaction R02035.
3. 6-Phospho-D-gluconate => D-Ribulose 5-phosphate. 6-Phospho-D-gluconate + NADP+ <=> D-Ribulose 5-phosphate + CO2 + NADPH + H+ (R01528, EC 1.1.1.44). Catalysed by 6-phosphogluconate dehydrogenase: gndA (ACN3NA_01560). Alternatively: 6-Phospho-D-gluconate + NAD+ <=> D-Ribulose 5-phosphate + CO2 + NADH + H+ (R10221, EC 1.1.1.343). Catalysed by 6-phosphogluconate dehydrogenase: gndA.
